TCA cycle (plant)

Organism: Oryza meyeriana var. granulata
Source: Plant Reactome R-OGR-1119533; GO: tricarboxylic acid cycle (GO:0006099)

Inferred computationally, by protein orthology, from the curated rice pathway; names of forms and residue numbers follow that pathway's proteins.

Parent pathway: Generation of precursor metabolites and energy

Steps in order, forming a cycle whose starting point here is arbitrary:

Step 1: oxaloacetate + acetyl-CoA + H2O => citrate + CoA-SH
OA + Ac-CoA + H2O => CIT + CoA-SH
Takes place in: mitochondrial matrix
Enzyme or catalyst: Homologues of citrate synthase (LOC_OS02G10070.1), obsolete citrate (Si)-synthase activity (EC 2.3.3.1)
Where:
  OA = oxaloacetate(2-)
  Ac-CoA = acetyl-CoA(4-)
  CIT = citrate(3-)
  CoA-SH = coenzyme A(4-)
  Homologues of citrate synthase (LOC_OS02G10070.1) = any of GrLcomp101906_c0_seq1, GrLcomp102415_c0_seq1
Follows, from another pathway: pyruvate + CoA-SH + NAD+ => acetyl-CoA + CO2 + NADH + H+ (in Mitochondrial pyruvate metabolism)
Followed by: step 2

Step 2: citrate <=> isocitrate
CIT => ISCIT
Takes place in: mitochondrial matrix
Enzyme or catalyst: Homologues of aconitate hydratase 1 (LOC_OS08G09200.1), aconitate hydratase activity (EC 4.2.1.3)
Where:
  ISCIT = D-threo-isocitrate(3-)
  Homologues of aconitate hydratase 1 (LOC_OS08G09200.1) = any of GrLcomp105766_c0_seq1, GrLcomp104463_c0_seq1, GrLcomp58617_c0_seq1, GrLcomp98549_c0_seq1
Followed by: step 3

Step 3: isocitrate + NAD+ => 2-oxoglutarate + CO2 + NADH + H+
ISCIT + NAD+ => 2OG + CO2 + NADH + H+
Takes place in: mitochondrial matrix
Enzyme or catalyst: IDH (NAD) complex, isocitrate dehydrogenase (NAD+) activity (EC 1.1.1.41)
Where:
  2OG = 2-oxoglutarate(2-)
  IDH (NAD) complex = complex of Homologues of IDH (NAD) r2 (LOC_OS04G40310.1, GrLcomp79463_c0_seq1
  Homologues of IDH (NAD) r2 (LOC_OS04G40310.1 = any of GrLcomp97486_c0_seq2, GrLcomp97486_c0_seq5, GrLcomp97486_c0_seq1, GrLcomp104227_c0_seq3
Followed by: step 4

Step 4: 2-oxoglutarate + coA-SH + NAD+ => succinyl-CoA + CO2 + NADH + H+
2OG + CoA-SH + NAD+ => SUCC-CoA + CO2 + NADH + H+
Takes place in: mitochondrial matrix
Enzyme or catalyst: OGDH complex, obsolete oxoglutarate dehydrogenase (NAD+) activity (EC 1.2.1.105)
Where:
  SUCC-CoA = succinyl-CoA(5-)
  OGDH complex = complex of Homologues of 2-oxoglutarate dehydrogenase E1 component putative 2, Homologues of 2-oxoglutarate dehydrogenase E2 component putative, LPDE3
  Homologues of 2-oxoglutarate dehydrogenase E1 component putative 2 = any of GrLcomp95881_c0_seq1, GrLcomp95717_c0_seq1
  Homologues of 2-oxoglutarate dehydrogenase E2 component putative = any of GrLcomp108948_c2_seq18, GrLcomp108948_c2_seq5, GrLcomp108948_c2_seq1, GrLcomp108948_c2_seq8, GrLcomp108948_c2_seq6, GrLcomp108948_c2_seq23, GrLcomp108516_c0_seq26, GrLcomp108948_c2_seq4, GrLcomp108948_c2_seq2, GrLcomp108948_c2_seq16
  LPDE3 = any of Homologues of LPDE3-1 (LOC_OS01G22520.1), Homologues of LPDE3-2 (LOC_OS05G06750.1)
  Homologues of LPDE3-1 (LOC_OS01G22520.1) = any of LPDE3-1 (LOC_OS01G22520.1) (GrLcomp101200_c0_seq2), LPDE3-1 (LOC_OS01G22520.1) (GrLcomp101200_c0_seq1), LPDE3-1 (LOC_OS01G22520.1) (GrLcomp100717_c0_seq1), LPDE3-1 (LOC_OS01G22520.1) (GrLcomp100717_c0_seq2)
  Homologues of LPDE3-2 (LOC_OS05G06750.1) = any of LPDE3-2 (LOC_OS05G06750.1) (GrLcomp101200_c0_seq2), LPDE3-2 (LOC_OS05G06750.1) (GrLcomp101200_c0_seq1), LPDE3-2 (LOC_OS05G06750.1) (GrLcomp100717_c0_seq1), LPDE3-2 (LOC_OS05G06750.1) (GrLcomp100717_c0_seq2)
Followed by: step 5

Step 5: succinyl-CoA + ADP + orthophosphate => succinate + ATP + CoA-SH
SUCC-CoA + ADP + Pi => SUCCA + ATP + CoA-SH
Takes place in: mitochondrial matrix
Enzyme or catalyst: SCS dimer, succinate-CoA ligase (ADP-forming) activity (EC 6.2.1.5)
Where:
  SUCCA = succinate(2-)
  SCS dimer = complex of Homologues of SCS alpha (LOC_OS07G38970.1), Homologues of SCS beta (LOC_OS02G40830.1)
  Homologues of SCS alpha (LOC_OS07G38970.1) = any of GrLcomp89861_c0_seq1, GrLcomp82479_c0_seq1
  Homologues of SCS beta (LOC_OS02G40830.1) = any of GrLcomp61606_c0_seq1, GrLcomp91727_c0_seq1
Followed by: step 6

Step 6: succinate + ubiquinone => fumarate + ubiquinol
SUCCA [mitochondrial matrix] + CoQ [mitochondrial inner membrane] => FUMA [mitochondrial matrix] + QH2 [mitochondrial inner membrane]
Enzyme or catalyst: SDH complex [mitochondrial inner membrane], succinate dehydrogenase (quinone) activity (EC 1.3.5.1)
Where:
  CoQ = coenzyme Q10
  FUMA = fumarate(2-)
  QH2 = ubiquinol
  SDH complex = complex of Homologues of SDH1 (LOC_OS07G04240.1), Homologues of SDH2-1 (LOC_OS08G02640.1), Homologues of SDH3-1 (LOC_OS02G02940.1), Homologues of SDH4 (LOC_Os01g70980)
  Homologues of SDH1 (LOC_OS07G04240.1) = any of GrLcomp98159_c0_seq2, GrLcomp98159_c0_seq1, GrLcomp95461_c0_seq1, GrLcomp101238_c1_seq1
  Homologues of SDH2-1 (LOC_OS08G02640.1) = any of GrLcomp91823_c0_seq1, GrLcomp29745_c0_seq1, GrLcomp109102_c0_seq1
  Homologues of SDH3-1 (LOC_OS02G02940.1) = any of GrLcomp85888_c0_seq2, GrLcomp91488_c1_seq1, GrLcomp85888_c0_seq1
  Homologues of SDH4 (LOC_Os01g70980) = any of GrLcomp126852_c0_seq1, GrLcomp128604_c0_seq1
Followed by: step 7

Step 7: fumarate + H2O <=> malate
FUMA + H2O => MAL
Takes place in: mitochondrial matrix
Enzyme or catalyst: Homologues of FUM1 (LOC_Os03g21950.1), fumarate hydratase activity (EC 4.2.1.2)
Where:
  MAL = (S)-malate(2-)
  Homologues of FUM1 (LOC_Os03g21950.1) = any of GrLcomp106566_c0_seq1, GrLcomp106566_c0_seq2, GrLcomp106898_c0_seq1, GrLcomp106898_c0_seq2
Followed by: step 8, step 9

Step 8: malate + NAD+ <=> oxaloacetate + NADH + H+
MAL + NAD+ => OA + NADH + H+
Takes place in: mitochondrial matrix
Enzyme or catalyst: Homologues of MDH1 (LOC_OS01G46070.1), L-malate dehydrogenase (NAD+) activity (EC 1.1.1.37)
Where:
  Homologues of MDH1 (LOC_OS01G46070.1) = any of GrLcomp78617_c0_seq1, GrLcomp76415_c0_seq1
Followed by: step 1

Step 9: MAL [mitochondrial matrix]->PYR [mitochondrial matrix]
MAL + NAD+ => PYR + NADH + H+ + CO2
Takes place in: mitochondrial matrix
Enzyme or catalyst: Homologues of Malate dehydrogenase (decarboxylating) (LOC_Os10g35960), malate dehydrogenase (decarboxylating) (NAD+) activity (EC 1.1.1.39)
Where:
  PYR = pyruvate
  Homologues of Malate dehydrogenase (decarboxylating) (LOC_Os10g35960) = any of GrLcomp82505_c0_seq2, GrLcomp31242_c0_seq1, GrLcomp82505_c0_seq1

Participating genes (52): GrLcomp100717_c0_seq1, GrLcomp100717_c0_seq2, GrLcomp101200_c0_seq1, GrLcomp101200_c0_seq2, GrLcomp101238_c1_seq1, GrLcomp101906_c0_seq1, GrLcomp102415_c0_seq1, GrLcomp104227_c0_seq3, GrLcomp104463_c0_seq1, GrLcomp105766_c0_seq1, GrLcomp106566_c0_seq1, GrLcomp106566_c0_seq2, GrLcomp106898_c0_seq1, GrLcomp106898_c0_seq2, GrLcomp108516_c0_seq26, GrLcomp108948_c2_seq1, GrLcomp108948_c2_seq16, GrLcomp108948_c2_seq18, GrLcomp108948_c2_seq2, GrLcomp108948_c2_seq23, GrLcomp108948_c2_seq4, GrLcomp108948_c2_seq5, GrLcomp108948_c2_seq6, GrLcomp108948_c2_seq8, GrLcomp109102_c0_seq1, GrLcomp126852_c0_seq1, GrLcomp128604_c0_seq1, GrLcomp29745_c0_seq1, GrLcomp31242_c0_seq1, GrLcomp58617_c0_seq1, GrLcomp61606_c0_seq1, GrLcomp76415_c0_seq1, GrLcomp78617_c0_seq1, GrLcomp79463_c0_seq1, GrLcomp82479_c0_seq1, GrLcomp82505_c0_seq1, GrLcomp82505_c0_seq2, GrLcomp85888_c0_seq1, GrLcomp85888_c0_seq2, GrLcomp89861_c0_seq1, GrLcomp91488_c1_seq1, GrLcomp91727_c0_seq1, GrLcomp91823_c0_seq1, GrLcomp95461_c0_seq1, GrLcomp95717_c0_seq1, GrLcomp95881_c0_seq1, GrLcomp97486_c0_seq1, GrLcomp97486_c0_seq2, GrLcomp97486_c0_seq5, GrLcomp98159_c0_seq1, GrLcomp98159_c0_seq2, GrLcomp98549_c0_seq1